Phospholipid metabolism in Alteromonas hispanica

Class: Lipid metabolism. Proteins placed by automatic annotation (unreviewed entries).

Member: acyl phosphate:glycerol-3-phosphate acyltransferase (EC 2.3.1.275). Genes: plsY (GTW09_09950, A0A6L9MUA2)
  an acyl phosphate + sn-glycerol 3-phosphate = a 1-acyl-sn-glycero-3-phosphate + phosphate [RHEA:34075]
Member: phosphate acyltransferase (EC 2.3.1.274). Genes: plsX (GTW09_01685, A0A6L9MPV5)
  a fatty acyl-[ACP] + phosphate = an acyl phosphate + holo-[ACP] [RHEA:42292]
